Pathway: Tryptophan metabolism - Fervidobacterium nodosum
KEGG pathway fno00380
Organism: Fervidobacterium nodosum (Prokaryotes > Bacteria > Thermotogota > Fervidobacterium)
Projected from a reference pathway through KEGG orthologs, so not all of it need apply to this organism.
Class: Metabolism > Amino acid metabolism

[Reactions]
  2-Oxoadipate => Glutaryl-CoA. 2-Oxoadipate + CoA + NAD+ <=> Glutaryl-CoA + CO2 + NADH + H+ (R01933, EC 1.2.1.-). Catalysed by dihydrolipoyl dehydrogenase: Fnod_0230.
  Acetoacetyl-CoA => Acetyl-CoA. 2 Acetyl-CoA <=> CoA + Acetoacetyl-CoA (R00238, EC 2.3.1.9). Catalysed by acetyl-CoA C-acetyltransferase: Fnod_0314.
